Nitrate reduction (assimilation) in Paenibacillus baekrokdamisoli

Class: Nitrogen metabolism. Proteins placed by automatic annotation (unreviewed entries).

Other members. Genes: nasD (Back11_16230, A0A3G9J8V3)
